One subsystem of EMBL GEMs Psychrobacter phenylpyruvicus DSM 7000 NBRC 102152, a genome-scale metabolic model of Psychrobacter phenylpyruvicus DSM 7000 NBRC 102152: 17 reactions and 10 genes.
The model file names no subsystems; reactions are grouped by the subsystem or pathway that their identifiers have in BiGG, VMH, KEGG or MetaCyc, so a group may be only a fragment of its pathway.

- L-Lysine + O2 -> CO2 + H+ + H2O + 5-Aminopentanamide in the cytosol. Lysine oxygenase (EC 1.13.12.2), encoded by WP_028857815.1.
- H2O + 5-Aminopentanamide -> 5-Aminopentanoate + Ammonia in the cytosol. APENTAMAH (EC 3.5.1.30), no gene assigned.
- 2-Oxoglutarate + 5-Aminopentanoate <-> L-Glutamate + 5-Oxopentanoate in the cytosol. 5-aminopentanoate:2-oxoglutarate aminotransferase (EC 2.6.1.48), encoded by WP_028858767.1.
- L-Glutamate + 2 Oxoadipate <-> 2-Oxoglutarate + L 2 Aminoadipate in the cytosol. 2 aminoadipate transaminase (EC 2.6.1.39), no gene assigned.
- 2-Oxoglutarate + D-Lysine <-> D-Glutamate + 6-Amino-2-oxohexanoate in the cytosol. D Lysine2 oxoglutarate aminotransferase, encoded by WP_028859631.1.
- 6-Amino-2-oxohexanoate <-> H2O + Delta1-Piperideine-2-carboxylate in the cytosol. PPD2CSPp spontaneous cyclization reaction, no gene assigned.
- H+ + Nicotinamide adenine dinucleotide phosphate - reduced + Delta1-Piperideine-2-carboxylate -> Nicotinamide adenine dinucleotide phosphate + L-Pipecolate in the cytosol. L PipecolateNADP 2 oxidoreductase (EC 1.5.1.21), no gene assigned.
- O2 + L-Pipecolate -> H+ + Hydrogen peroxide + 2,3,4,5-Tetrahydropyridine-2-carboxylate in the cytosol. L Pipecolateoxygen 1 6 oxidoreductase (EC 1.5.3.7), no gene assigned.
- H+ + H2O + 2,3,4,5-Tetrahydropyridine-2-carboxylate <-> L 2 Aminoadipate 6 semialdehyde in the cytosol. AAPSAS (EC 1.2.1.31, 1.4.1.18), no gene assigned.
- H2O + Nicotinamide adenine dinucleotide + L 2 Aminoadipate 6 semialdehyde -> 2 H+ + Nicotinamide adenine dinucleotide - reduced + L 2 Aminoadipate in the cytosol. L-aminoadipate-semialdehyde dehydrogenase (NADH) (EC 1.2.1.31), no gene assigned.
- Pyruvate + D-Lysine <-> D-Alanine + 6-Amino-2-oxohexanoate in the cytosol. D Lysinepyruvate aminotransferase, encoded by WP_028859631.1.
- H2O + Nicotinamide adenine dinucleotide + 5-Oxopentanoate -> 2 H+ + Nicotinamide adenine dinucleotide - reduced + Glutarate in the cytosol. Glutarate-semialdehyde:NAD+ oxidoreductase (EC 1.2.1.20), encoded by WP_011959622.1 or WP_028858586.1 or WP_037031840.1.
- ATP + Coenzyme A + Glutarate -> ADP + Phosphate + Glutaryl-CoA in the cytosol. Glutaryl-CoA synthetase (EC 6.2.1.6), encoded by WP_028859102.1.
- Flavin adenine dinucleotide oxidized + H+ + Glutaryl-CoA -> Crotonoyl-CoA + CO2 + Flavin adenine dinucleotide reduced in the cytosol. Glutaryl-CoA dehydrogenase (citosol) (EC 1.3.99.7), encoded by WP_028858763.1.
- L-Lysine <-> D-Lysine in the cytosol. Lysine racemase (EC 5.1.1.9), no gene assigned.
- H+ + 2 Oxoadipate + Lipoamide -> CO2 + S-Glutaryldihydrolipoamide in the cytosol. 2 Oxoadipatelipoamde 2 oxidoreductase decarboxylating and acceptor succinylating (EC 1.2.4.2), encoded by WP_028859105.1.
- Coenzyme A + S-Glutaryldihydrolipoamide -> Dihydrolipoamide + Glutaryl-CoA in the cytosol. Glutaryl CoAdihydrolipoamide S succinyltransferase (EC 2.3.1.61), encoded by WP_037032028.1.

Genes: WP_028858767.1, WP_028859631.1, WP_028859102.1, WP_037032028.1, WP_028858763.1, WP_028857815.1, WP_028859105.1, WP_011959622.1, WP_028858586.1, WP_037031840.1

Subsystem: Lysine metabolism